Organism: Spermophilus dauricus. Proteins placed by automatic annotation (unreviewed entries).

Sub-pathway: L-arginine from L-ornithine and carbamoyl phosphate
Step 2 of 3: argininosuccinate synthase (EC 6.3.4.5). Genes: ENSSDAG00000000184.1 (A0A8C9NXL8)
  L-citrulline + L-aspartate + ATP = 2-(N(omega)-L-arginino)succinate + AMP + diphosphate + H(+) [RHEA:10932]
Step 3 of 3: argininosuccinate lyase (EC 4.3.2.1). Genes: ENSSDAG00000013759.1 (A0A8C9PW69)
  2-(N(omega)-L-arginino)succinate = fumarate + L-arginine [RHEA:24020]

Pathway: L-arginine biosynthesis (amino-acid biosynthesis) in Spermophilus dauricus.
